Pathway: Phosphonate and phosphinate metabolism - Burkholderia vietnamiensis G4
KEGG pathway bvi00440
Organism: Burkholderia vietnamiensis G4 (Prokaryotes > Bacteria > Betaproteobacteria > Burkholderia)
The steps and any description are KEGG's general ones. This genome's genes are matched to them by orthology.
Class: Metabolism > Metabolism of other amino acids

## Reactions
  Phosphoenolpyruvate <=> 3-Phosphonopyruvate (R00661, EC 5.4.2.9). Catalysed by phosphoenolpyruvate phosphomutase: Bcep1808_4687.
  3-Phosphonopyruvate => Phosphonoacetaldehyde. 3-Phosphonopyruvate <=> Phosphonoacetaldehyde + CO2 (R04053, EC 4.1.1.82). Catalysed by phosphonopyruvate decarboxylase: Bcep1808_4686.
  Phosphonoacetaldehyde => Phosphonoacetate. Phosphonoacetaldehyde + NAD+ + H2O <=> Phosphonoacetate + NADH + H+ (R04251, EC 1.2.1.-). Catalysed by phosphonoacetaldehyde dehydrogenase: Bcep1808_3543.
  Phosphonoacetate => Acetate. Phosphonoacetate + H2O <=> Acetate + Orthophosphate (R00318, EC 3.11.1.2). Catalysed by phosphonoacetate hydrolase: Bcep1808_3544.
  2-Aminoethylphosphonate => Phosphonoacetaldehyde. 2-Aminoethylphosphonate + Pyruvate <=> Phosphonoacetaldehyde + L-Alanine (R04152, EC 2.6.1.37). Catalysed by 2-aminoethylphosphonate-pyruvate transaminase: Bcep1808_3549, Bcep1808_4685.
